MapMan bin: Protein homeostasis > proteolysis > serine-type peptidase activities > mitochondrion Clp-type protease complex > proteolytic component ClpP2
Species: Oryza brachyantha
Database: MapMan bin assignment (PLAZA 5.0)
Identifier: 19.4.2.8.1
Parent bin: Protein homeostasis > proteolysis > serine-type peptidase activities > mitochondrion Clp-type protease complex

Genes assigned to this bin (1):
- LOC102710707 (ATP-dependent Clp protease proteolytic subunit-related protein 2, chloroplastic)
